scopolin biosynthesis

Organism: Zea mays CML103
Source: MaizeGDB_E2P2_CML103 E2P2 pathway table (computationally predicted pathway/genome database)

Reactions in order:
1. UDP-α-D-glucose + scopoletin => H+ + scopolin + UDP (EC 2.4.1.128; SCOPOLETIN-GLUCOSYLTRANSFERASE-RXN)
   enzyme: scopoletin glucosyltransferase, encoded by Zm00021ab057520, Zm00021ab160910, Zm00021ab359370, Zm00021ab406720

Genes (4): Zm00021ab057520, Zm00021ab160910, Zm00021ab359370, Zm00021ab406720

Identifier: PWY4FS-10
Pathway class: Coumarins Biosynthesis
Evidence in the reference record: computational

Summary (from the reference record of this pathway):
Glycosylation of plant secondary metabolites helps them in their stabilization, solubilization or transport [PMID 11469580]. Scopolin is a glucosylated derivative of scopoletin, a well known coumarin with antimicrobial properties. In tobacco, scopolin accumulates in large amounts during the hypersensitive response (HR) to tobacco mosaic virus (TMV). Over-expression of a scopoletin glucosyltransferase, the enzyme involved in the 7-O-glucosylation of scopoletin, in tobacco caused early development of lesions during the hypersensitive response to TMV [PMID 15159640]. A similar study with transgenic tobacco plants over-expressing scopoletin glucosyltransferase showed enhanced resistance against infection with potato virus Y (PVY) [PMID 15509841].
